Organism: Vreelandella nanhaiensis. Proteins placed by automatic annotation (unreviewed entries).

Sub-pathway: 2-oxobutanoate from L-threonine
Step 1 of 1: threonine ammonia-lyase (EC 4.3.1.19). Genes: ilvA (ELY38_10420, A0A3S0YIM3)
  L-threonine = 2-oxobutanoate + NH4(+) [RHEA:22108]

Sub-pathway: L-isoleucine from 2-oxobutanoate
Step 1 of 4: acetolactate synthase (EC 2.2.1.6). Genes: ilvN (ELY38_05420, A0A3S0Y8N8), ELY38_05425 (A0A433KTK9)
  2 pyruvate + H(+) = (2S)-2-acetolactate + CO2 [RHEA:25249]
Step 2 of 4: ketol-acid reductoisomerase (NADP(+)) (EC 1.1.1.86); ketol-acid reductoisomerase [NAD(P)(+)] (EC 1.1.1.383). Genes: ilvC (ELY38_05410, A0A3S0W6E7)
  (2R)-2,3-dihydroxy-3-methylbutanoate + NADP(+) = (2S)-2-acetolactate + NADPH + H(+) [RHEA:22068]
  (2R,3R)-2,3-dihydroxy-3-methylpentanoate + NADP(+) = (S)-2-ethyl-2-hydroxy-3-oxobutanoate + NADPH + H(+) [RHEA:13493]
Step 3 of 4: dihydroxy-acid dehydratase (EC 4.2.1.9). Genes: ilvD (ELY38_08205, A0A433KS07)
  (2R)-2,3-dihydroxy-3-methylbutanoate = 3-methyl-2-oxobutanoate + H2O [RHEA:24809]
  (2R,3R)-2,3-dihydroxy-3-methylpentanoate = (S)-3-methyl-2-oxopentanoate + H2O [RHEA:27694]
Step 3 of 4: dihydroxy-acid dehydratase (EC 4.2.1.9). Genes: ilvD (ELY38_00540, A0A433KWW9)
  (2R,3R)-2,3-dihydroxy-3-methylpentanoate = (S)-3-methyl-2-oxopentanoate + H2O [RHEA:27694]
  (2R)-2,3-dihydroxy-3-methylbutanoate = 3-methyl-2-oxobutanoate + H2O [RHEA:24809]
Step 4 of 4: branched-chain-amino-acid transaminase (EC 2.6.1.42). Genes: ELY38_03035 (A0A433KY42)
  L-leucine + 2-oxoglutarate = 4-methyl-2-oxopentanoate + L-glutamate [RHEA:18321]
  L-isoleucine + 2-oxoglutarate = (S)-3-methyl-2-oxopentanoate + L-glutamate [RHEA:24801]
  L-valine + 2-oxoglutarate = 3-methyl-2-oxobutanoate + L-glutamate [RHEA:24813]
Step 4 of 4: branched-chain-amino-acid transaminase (EC 2.6.1.42). Genes: ilvE (ELY38_02370, A0A433KXK6)
  L-isoleucine + 2-oxoglutarate = (S)-3-methyl-2-oxopentanoate + L-glutamate [RHEA:24801]
  L-valine + 2-oxoglutarate = 3-methyl-2-oxobutanoate + L-glutamate [RHEA:24813]
  L-leucine + 2-oxoglutarate = 4-methyl-2-oxopentanoate + L-glutamate [RHEA:18321]

Pathway: L-isoleucine biosynthesis (amino-acid biosynthesis) in Vreelandella nanhaiensis.
